5-phospho-alpha-D-ribose 1-diphosphate biosynthesis in Paracoccus sigandri

Class: Metabolic intermediate biosynthesis. Proteins placed by automatic annotation (unreviewed entries).

Sub-pathway: 5-phospho-alpha-D-ribose 1-diphosphate from D-ribose 5-phosphate (route I)
Step 1 of 1: ribose-phosphate diphosphokinase (EC 2.7.6.1). Genes: prs (D3P05_14310, A0A419A4T6)
  D-ribose 5-phosphate + ATP = 5-phospho-alpha-D-ribose 1-diphosphate + AMP + H(+) [RHEA:15609]

Sub-pathway: 5-phospho-alpha-D-ribose 1-diphosphate from D-ribose 5-phosphate (route II)
Step 3 of 3: ribose 1,5-bisphosphate phosphokinase (EC 2.7.4.23). Genes: phnN (D3P05_00410, A0A419ACP7)
  alpha-D-ribose 1,5-bisphosphate + ATP = 5-phospho-alpha-D-ribose 1-diphosphate + ADP [RHEA:20109]
